EMBL GEMs Lysobacter antibioticus ATCC 29479: Glycolysis
Organism: Lysobacter antibioticus ATCC 29479
3 reactions and 1 gene.
The model file names no subsystems; reactions are grouped by the subsystem or pathway that their identifiers have in BiGG, VMH, KEGG or MetaCyc, so a group may be only a fragment of its pathway.

- ATP + 2 H+ + 2-Dehydro-D-gluconate -> ADP + 6-Phospho-2-dehydro-D-gluconate in the cytosol. Dehydrogluconokinase (EC 2.7.1.13), no gene assigned.
- NADPH + 6-Phospho-2-dehydro-D-gluconate <-> 6-Phospho-D-gluconate + 2 H+ + NADP+ in the cytosol. Phosphogluconate 2 dehydrogenase (EC 1.1.1.43), encoded by WP_057918263.1.
- FAD [cytosol] + D-Gluconate [periplasm] <-> FADH2 [cytosol] + 2-Dehydro-D-gluconate [periplasm]. GADktpp (EC 1.1.99.3), no gene assigned.